Organism: Pseudonocardia benzenivorans CB1190. Proteins placed by automatic annotation (unreviewed entries).

Sub-pathway: NH(3) and pyruvate from L-alanine
Step 1 of 1: alanine dehydrogenase (EC 1.4.1.1). Genes: Psed_5195 (F4CRW5)
  L-alanine + NAD(+) + H2O = pyruvate + NH4(+) + NADH + H(+) [RHEA:18405]

Pathway: L-alanine degradation via dehydrogenase pathway (amino-acid degradation) in Pseudonocardia benzenivorans CB1190.
